Organism: Patagioenas fasciata monilis. Proteins placed by automatic annotation (unreviewed entries).

Sub-pathway: (R)-mevalonate from acetyl-CoA
Step 2 of 3: hydroxymethylglutaryl-CoA synthase (EC 2.3.3.10). Genes: HMGCS2 (AV530_007541, A0A1V4JYE9), HMGCS1 (AV530_015522, A0A1V4KRW4)
  acetoacetyl-CoA + acetyl-CoA + H2O = (3S)-3-hydroxy-3-methylglutaryl-CoA + CoA + H(+) [RHEA:10188]
Step 3 of 3: hydroxymethylglutaryl-CoA reductase (NADPH) (EC 1.1.1.34). Genes: HMGCR (AV530_008664, A0A1V4L257)
  (R)-mevalonate + 2 NADP(+) + CoA = (3S)-3-hydroxy-3-methylglutaryl-CoA + 2 NADPH + 2 H(+) [RHEA:15989]

Pathway: (R)-mevalonate biosynthesis (metabolic intermediate biosynthesis) in Patagioenas fasciata monilis.
